(S)-3-hydroxy-3-methylglutaryl-CoA degradation in Azospirillum oryzae

Class: Metabolic intermediate metabolism. Proteins placed by automatic annotation (unreviewed entries).

Sub-pathway: acetoacetate from (S)-3-hydroxy-3-methylglutaryl-CoA
Step 1 of 1: hydroxymethylglutaryl-CoA lyase (EC 4.1.3.4). Genes: HUE56_26885 (A0A6N1AS59)
  (3S)-3-hydroxy-3-methylglutaryl-CoA = acetoacetate + acetyl-CoA [RHEA:24404]
